# Mismatch repair - Acinetobacter pittii
KEGG pathway acc03430
Organism: Acinetobacter pittii (Prokaryotes > Bacteria > other Gammaproteobacteria > Acinetobacter)
Derived from the reference map by orthology, which does not show that the pathway is active here.
Class: Genetic Information Processing > Replication and repair

## Genes
- ligA (BDGL_000070): DNA ligase [K01972; EC 6.5.1.2]
- dnaE (BDGL_000846): DNA polymerase III subunit alpha [K02337; EC 2.7.7.7]
- dnaN (BDGL_002432): DNA polymerase III subunit beta [K02338; EC 2.7.7.7]
- holC (BDGL_003139): DNA polymerase III subunit chi [K02339; EC 2.7.7.7]
- holA (BDGL_003450): putative DNA polymerase III, delta subunit [K02340; EC 2.7.7.7]
- holB (BDGL_000948): DNA polymerase III subunit delta' [K02341; EC 2.7.7.7]
- dnaX (BDGL_001527): DNA polymerase III subunits tau and gamma [K02343; EC 2.7.7.7]
- ssb (BDGL_002751): ssDNA-binding protein controls activity of RecBCD nuclease [K03111]
- mutS (BDGL_000538): DNA mismatch repair protein MutS [K03555]
- mutL (BDGL_001601): DNA mismatch repair protein MutL [K03572]
- xseA (BDGL_000487): putative exodeoxyribonuclease VII large subunit [K03601; EC 3.1.11.6]
- BDGL_000486: putative exodeoxyribonuclease VII small subunit [K03602; EC 3.1.11.6]
- pcrA (BDGL_003353): putative ATP-dependent DNA helicase (PcrA) [K03657; EC 5.6.2.4]
- BDGL_000518: modification methylase [K06223; EC 2.1.1.72]
- recJ (BDGL_002785): single-stranded-DNA-specific exonuclease [K07462; EC 3.1.-.-]
- exoX (BDGL_001803): exodeoxyribonuclease X [K10857; EC 3.1.11.-]
- dnaQ (BDGL_000336): bifunctional protein dnaQ [K14159; EC 3.1.26.4, 2.7.7.7]
